Organism: Oryza sativa Kitaake
Source: MapMan bin assignment (PLAZA 5.0)

Genes assigned to this bin (1):
- OsKitaake10g123100

MapMan bin: RNA biosynthesis > organelle machinery > RNA polymerase activities > plastid-encoded RNA polymerase (PEP) complex > essential co-factor components > component PAP1/TAC3
Identifier: 15.6.1.2.2.1
Parent bin: RNA biosynthesis > organelle machinery > RNA polymerase activities > plastid-encoded RNA polymerase (PEP) complex > essential co-factor components
